One subsystem of 10093 (GEMsforTrophicLevels), a genome-scale metabolic model of Mus pahari: 170 reactions and 200 genes (part 1 of 2).

- H+ + leukotriene C4 -> 5-L-gamma-glutamyl + LTD4 in the extracellular. Gamma-Glutamyltransferase (EC 2.3.2.2), encoded by Ggt6 [MGP_PahariEiJ_G0017806] or Ggt7 [MGP_PahariEiJ_G0025974] or Ggt1 [MGP_PahariEiJ_G0030859] or Ggt5 [MGP_PahariEiJ_G0030860]. PMID 6122208.
- H2O + LTD4 -> glycine + leukotriene E4 in the extracellular. Membrane Dipeptidase (EC 3.4.13.19), encoded by LOC110337622 [MGP_PahariEiJ_G0023107] or LOC110337646 [MGP_PahariEiJ_G0023108] or Dpep1 [MGP_PahariEiJ_G0023277]. PMID 3563417, 6293969.
- CoA + H+ + N-acetyl-LTE4 <-> acetyl-CoA + leukotriene E4 in the cytosol. HMR_1088 (EC 2.3.1.-), encoded by Zdhhc13 [MGP_PahariEiJ_G0013009] or Zdhhc24 [MGP_PahariEiJ_G0014019] or Naa40 [MGP_PahariEiJ_G0014128] or Zdhhc16 [MGP_PahariEiJ_G0014450] or Zdhhc6 [MGP_PahariEiJ_G0014572] or Naa80 [MGP_PahariEiJ_G0015520] or Zdhhc3 [MGP_PahariEiJ_G0015719] or Lpcat1 [MGP_PahariEiJ_G0015783] or LOC110329128 [MGP_PahariEiJ_G0015793] or Naa60 [MGP_PahariEiJ_G0016098] or Zdhhc8 [MGP_PahariEiJ_G0016244] or Zdhhc19 [MGP_PahariEiJ_G0016378] or Zdhhc23 [MGP_PahariEiJ_G0016460] or Naa50 [MGP_PahariEiJ_G0016463] or Ykt6 [MGP_PahariEiJ_G0016827] or Nat9 [MGP_PahariEiJ_G0018520] or Esco1 [MGP_PahariEiJ_G0018730] or Mboat1 [MGP_PahariEiJ_G0019454] or Pnpla3 [MGP_PahariEiJ_G0020115] or Glyatl3 [MGP_PahariEiJ_G0020610] or Lclat1 [MGP_PahariEiJ_G0020854] or Mboat7 [MGP_PahariEiJ_G0020967] or Nat14 [MGP_PahariEiJ_G0021004] or Mboat4 [MGP_PahariEiJ_G0021441] or Zdhhc2 [MGP_PahariEiJ_G0021461] or MGP_PahariEiJ_G0022317 or Nat8 [MGP_PahariEiJ_G0022318] or MGP_PahariEiJ_G0022319 or LOC110317030 [MGP_PahariEiJ_G0022320] or LOC110317018 [MGP_PahariEiJ_G0022323] or MGP_PahariEiJ_G0022324 or MGP_PahariEiJ_G0022325 or Lpcat3 [MGP_PahariEiJ_G0022604] or Lpcat2 [MGP_PahariEiJ_G0022973] or Zdhhc1 [MGP_PahariEiJ_G0023083] or Pla2g15 [MGP_PahariEiJ_G0023113] or Zdhhc7 [MGP_PahariEiJ_G0023231] or Zdhhc14 [MGP_PahariEiJ_G0023342] or Zdhhc4 [MGP_PahariEiJ_G0024550] or Zdhhc12 [MGP_PahariEiJ_G0024837] or Zdhhc5 [MGP_PahariEiJ_G0025176] or Nat10 [MGP_PahariEiJ_G0025454] or Lpcat4 [MGP_PahariEiJ_G0025528] or Naa20 [MGP_PahariEiJ_G0025837] or Sh3glb1 [MGP_PahariEiJ_G0027153] or Lipt1 [MGP_PahariEiJ_G0027301] or Lpgat1 [MGP_PahariEiJ_G0028286] or Hhat [MGP_PahariEiJ_G0028293] or Zdhhc21 [MGP_PahariEiJ_G0028457] or MGP_PahariEiJ_G0028930 or Mboat2 [MGP_PahariEiJ_G0029407] or Zdhhc22 [MGP_PahariEiJ_G0029741] or Zdhhc20 [MGP_PahariEiJ_G0030375] or Esco2 [MGP_PahariEiJ_G0030447] or Zdhhc17 [MGP_PahariEiJ_G0031292] or Porcn [MGP_PahariEiJ_G0031466] or Zdhhc9 [MGP_PahariEiJ_G0031584] or Naa10 [MGP_PahariEiJ_G0031709] or Dgat2l6 [MGP_PahariEiJ_G0031807] or Zdhhc15 [MGP_PahariEiJ_G0031854] or Satl1 [MGP_PahariEiJ_G0031895]. PMID 9870464, 9755286, 10833489, 9526099.
- H+ + leukotriene E4 -> 11-trans-LTE4 in the cytosol. HMR_1087, no gene assigned.
- CoA + H+ + N-acetyl-LTE4 <-> acetyl-CoA + leukotriene E4 in the nucleus. HMR_1091 (EC 2.3.1.-), encoded by Zdhhc13 [MGP_PahariEiJ_G0013009] or Zdhhc24 [MGP_PahariEiJ_G0014019] or Naa40 [MGP_PahariEiJ_G0014128] or Zdhhc16 [MGP_PahariEiJ_G0014450] or Zdhhc6 [MGP_PahariEiJ_G0014572] or Naa80 [MGP_PahariEiJ_G0015520] or Zdhhc3 [MGP_PahariEiJ_G0015719] or Lpcat1 [MGP_PahariEiJ_G0015783] or LOC110329128 [MGP_PahariEiJ_G0015793] or Naa60 [MGP_PahariEiJ_G0016098] or Zdhhc8 [MGP_PahariEiJ_G0016244] or Zdhhc19 [MGP_PahariEiJ_G0016378] or Zdhhc23 [MGP_PahariEiJ_G0016460] or Naa50 [MGP_PahariEiJ_G0016463] or Ykt6 [MGP_PahariEiJ_G0016827] or Nat9 [MGP_PahariEiJ_G0018520] or Esco1 [MGP_PahariEiJ_G0018730] or Mboat1 [MGP_PahariEiJ_G0019454] or Pnpla3 [MGP_PahariEiJ_G0020115] or Glyatl3 [MGP_PahariEiJ_G0020610] or Lclat1 [MGP_PahariEiJ_G0020854] or Mboat7 [MGP_PahariEiJ_G0020967] or Nat14 [MGP_PahariEiJ_G0021004] or Mboat4 [MGP_PahariEiJ_G0021441] or Zdhhc2 [MGP_PahariEiJ_G0021461] or MGP_PahariEiJ_G0022317 or Nat8 [MGP_PahariEiJ_G0022318] or MGP_PahariEiJ_G0022319 or LOC110317030 [MGP_PahariEiJ_G0022320] or LOC110317018 [MGP_PahariEiJ_G0022323] or MGP_PahariEiJ_G0022324 or MGP_PahariEiJ_G0022325 or Lpcat3 [MGP_PahariEiJ_G0022604] or Lpcat2 [MGP_PahariEiJ_G0022973] or Zdhhc1 [MGP_PahariEiJ_G0023083] or Pla2g15 [MGP_PahariEiJ_G0023113] or Zdhhc7 [MGP_PahariEiJ_G0023231] or Zdhhc14 [MGP_PahariEiJ_G0023342] or Zdhhc4 [MGP_PahariEiJ_G0024550] or Zdhhc12 [MGP_PahariEiJ_G0024837] or Zdhhc5 [MGP_PahariEiJ_G0025176] or Nat10 [MGP_PahariEiJ_G0025454] or Lpcat4 [MGP_PahariEiJ_G0025528] or Naa20 [MGP_PahariEiJ_G0025837] or Sh3glb1 [MGP_PahariEiJ_G0027153] or Lipt1 [MGP_PahariEiJ_G0027301] or Lpgat1 [MGP_PahariEiJ_G0028286] or Hhat [MGP_PahariEiJ_G0028293] or Zdhhc21 [MGP_PahariEiJ_G0028457] or MGP_PahariEiJ_G0028930 or Mboat2 [MGP_PahariEiJ_G0029407] or Zdhhc22 [MGP_PahariEiJ_G0029741] or Zdhhc20 [MGP_PahariEiJ_G0030375] or Esco2 [MGP_PahariEiJ_G0030447] or Zdhhc17 [MGP_PahariEiJ_G0031292] or Porcn [MGP_PahariEiJ_G0031466] or Zdhhc9 [MGP_PahariEiJ_G0031584] or Naa10 [MGP_PahariEiJ_G0031709] or Dgat2l6 [MGP_PahariEiJ_G0031807] or Zdhhc15 [MGP_PahariEiJ_G0031854] or Satl1 [MGP_PahariEiJ_G0031895]. PMID 9870464, 9755286, 10833489, 9526099.
- 5,6-epoxytetraene + H2O + NADP+ <-> H+ + leukotriene A4 + NADPH + O2 in the cytosol. HMR_1093 (EC 1.13.11.31, 1.13.11.34), encoded by Alox12 [MGP_PahariEiJ_G0017757] or Alox5 [MGP_PahariEiJ_G0022521]. PMID 10224163, 9870464, 11323741.
- H2O + leukotriene A4 -> leukotriene B4 in the cytosol. HMR_1080 (EC 3.3.2.6, 3.4.11.6), encoded by Rnpep [MGP_PahariEiJ_G0027871] or Lta4h [MGP_PahariEiJ_G0031354]. PMID 6490615, 2995393.
- leukotriene B4 + NAD+ -> 12-keto-LTB4 + H+ + NADH in the cytosol. HMR_1100 (EC 1.1.1.184), encoded by LOC110329855 [MGP_PahariEiJ_G0016685] or Cbr3 [MGP_PahariEiJ_G0016686] or LOC110325487 [MGP_PahariEiJ_G0030308]. PMID 9862787, 11368003, 9799565.
- 12-keto-LTB4 + H+ + NADPH + O2 -> 12-oxo-20-hydroxy-LTB4 + H2O + NADP+ in the cytosol. HMR_1107 (EC 1.14.13.30), encoded by LOC110335465 [MGP_PahariEiJ_G0020392] or LOC110335974 [MGP_PahariEiJ_G0020393] or LOC110335957 [MGP_PahariEiJ_G0020395] or LOC110335956 [MGP_PahariEiJ_G0020396] or LOC110335593 [MGP_PahariEiJ_G0020401] or LOC110336552 [MGP_PahariEiJ_G0021671] or MGP_PahariEiJ_G0028643. PMID 9799565, 9862787, 11368003.
- 12-oxo-20-hydroxy-LTB4 + H+ + NADPH + O2 -> 12-oxo-20-dihydroxy-LTB4 + H2O + NADP+ in the cytosol. HMR_1109 (EC 1.14.13.30), encoded by LOC110335465 [MGP_PahariEiJ_G0020392] or LOC110335974 [MGP_PahariEiJ_G0020393] or LOC110335957 [MGP_PahariEiJ_G0020395] or LOC110335956 [MGP_PahariEiJ_G0020396] or LOC110335593 [MGP_PahariEiJ_G0020401] or LOC110336552 [MGP_PahariEiJ_G0021671] or MGP_PahariEiJ_G0028643. PMID 9799565, 9862787, 11368003.
- 12-oxo-20-dihydroxy-LTB4 + H+ + NADPH + O2 -> 12-oxo-20-trihydroxy-LTB4 + H2O + NADP+ in the cytosol. HMR_1111 (EC 1.14.13.30), encoded by LOC110335465 [MGP_PahariEiJ_G0020392] or LOC110335974 [MGP_PahariEiJ_G0020393] or LOC110335957 [MGP_PahariEiJ_G0020395] or LOC110335956 [MGP_PahariEiJ_G0020396] or LOC110335593 [MGP_PahariEiJ_G0020401] or LOC110336552 [MGP_PahariEiJ_G0021671] or MGP_PahariEiJ_G0028643. PMID 9799565, 9862787, 11368003.
- 12-oxo-20-carboxy-LTB4 + H+ + H2O <-> 12-oxo-20-trihydroxy-LTB4 in the cytosol. HMR_1114, no gene assigned. PMID 9799565, 9862787, 11368003.
- 12,20-dioxo-LTB4 + H2O <-> 12-oxo-20-dihydroxy-LTB4 in the cytosol. HMR_1113, no gene assigned. PMID 9799565, 9862787, 11368003.
- 12-keto-LTB4 + GSH <-> 12-oxo-c-LTB3 in the cytosol. HMR_1119 (EC 2.5.1.18), encoded by MGP_PahariEiJ_G0013981 or Gsto1 [MGP_PahariEiJ_G0014552] or Gsto2 [MGP_PahariEiJ_G0014553] or Gstk1 [MGP_PahariEiJ_G0022044] or Hpgds [MGP_PahariEiJ_G0022199] or Mgst1 [MGP_PahariEiJ_G0022776] or Ptges [MGP_PahariEiJ_G0024860] or MGP_PahariEiJ_G0026419 or Gstm3 [MGP_PahariEiJ_G0026957] or LOC110319755 [MGP_PahariEiJ_G0026958] or LOC110320857 [MGP_PahariEiJ_G0026959] or LOC110320061 [MGP_PahariEiJ_G0026960] or LOC110320064 [MGP_PahariEiJ_G0026961] or LOC110320060 [MGP_PahariEiJ_G0026962] or LOC110320062 [MGP_PahariEiJ_G0026963] or MGP_PahariEiJ_G0027239 or Mgst3 [MGP_PahariEiJ_G0028062] or Gstz1 [MGP_PahariEiJ_G0029745] or LOC110326404 [MGP_PahariEiJ_G0030868]. PMID 8244977.
- 10,11-dihydro-12R-hydroxy-LTC4 + NADP+ <-> 12-oxo-c-LTB3 + H+ + NADPH in the cytosol. HMR_1123 (EC 1.1.1.184), encoded by LOC110329855 [MGP_PahariEiJ_G0016685] or Cbr3 [MGP_PahariEiJ_G0016686] or LOC110325487 [MGP_PahariEiJ_G0030308]. PMID 8244977.
- 12-keto-LTB4 + H+ + NADH -> 10,11-dihydro-12-oxo-LTB4 + NAD+ in the cytosol. HMR_1228 (EC 1.3.1.-), encoded by Tecrl [MGP_PahariEiJ_G0017113] or Hsd17b12 [MGP_PahariEiJ_G0025432] or Ptgr1 [MGP_PahariEiJ_G0028394]. PMID 9862787, 8244977.
- 10,11-dihydro-12-oxo-LTB4 + H+ + NADPH -> 10,11-dihydro-LTB4 + NADP+ in the cytosol. HMR_1231 (EC 1.1.1.184), encoded by LOC110329855 [MGP_PahariEiJ_G0016685] or Cbr3 [MGP_PahariEiJ_G0016686] or LOC110325487 [MGP_PahariEiJ_G0030308]. PMID 9862787, 8244977.
- 10,11-dihydro-LTB4 + H+ + NADPH + O2 -> 20-OH-10,11-dihydro-LTB4 + H2O + NADP+ in the cytosol. HMR_1234 (EC 1.14.13.30), encoded by LOC110335465 [MGP_PahariEiJ_G0020392] or LOC110335974 [MGP_PahariEiJ_G0020393] or LOC110335957 [MGP_PahariEiJ_G0020395] or LOC110335956 [MGP_PahariEiJ_G0020396] or LOC110335593 [MGP_PahariEiJ_G0020401] or LOC110336552 [MGP_PahariEiJ_G0021671] or MGP_PahariEiJ_G0028643. PMID 9862787, 8244977.
- 20-OH-10,11-dihydro-LTB4 + H+ + NADPH + O2 -> 10,11-dihydro-20-dihydroxy-LTB4 + H2O + NADP+ in the cytosol. HMR_1236 (EC 1.14.13.30), encoded by LOC110335465 [MGP_PahariEiJ_G0020392] or LOC110335974 [MGP_PahariEiJ_G0020393] or LOC110335957 [MGP_PahariEiJ_G0020395] or LOC110335956 [MGP_PahariEiJ_G0020396] or LOC110335593 [MGP_PahariEiJ_G0020401] or LOC110336552 [MGP_PahariEiJ_G0021671] or MGP_PahariEiJ_G0028643. PMID 9862787, 8244977.
- 10,11-dihydro-20-dihydroxy-LTB4 + H+ + NADPH + O2 -> 10,11-dihydro-20-trihydroxy-LTB4 + H2O + NADP+ in the cytosol. HMR_1238 (EC 1.14.13.30), encoded by LOC110335465 [MGP_PahariEiJ_G0020392] or LOC110335974 [MGP_PahariEiJ_G0020393] or LOC110335957 [MGP_PahariEiJ_G0020395] or LOC110335956 [MGP_PahariEiJ_G0020396] or LOC110335593 [MGP_PahariEiJ_G0020401] or LOC110336552 [MGP_PahariEiJ_G0021671] or MGP_PahariEiJ_G0028643. PMID 9862787, 8244977.
- 10,11-dihydro-20-trihydroxy-LTB4 <-> 20-COOH-10,11-dihydro-LTB4 + H+ + H2O in the cytosol. HMR_1241, no gene assigned.
- 20-COOH-10,11-dihydro-LTB4 + NADP+ -> 20-COOH-LTB4 + H+ + NADPH in the cytosol. HMR_1244 (EC 1.1.1.184), encoded by LOC110329855 [MGP_PahariEiJ_G0016685] or Cbr3 [MGP_PahariEiJ_G0016686] or LOC110325487 [MGP_PahariEiJ_G0030308]. PMID 9862787, 8847485.
- 20-COOH-LTB4 + 2 H+ + NADH <-> 20-oxo-LTB4 + H2O + NAD+ in the cytosol. HMR_1132 (EC 1.2.1.3), encoded by LOC110331656 [MGP_PahariEiJ_G0017603] or Aldh7a1 [MGP_PahariEiJ_G0019018] or Aldh2 [MGP_PahariEiJ_G0024268] or Aldh9a1 [MGP_PahariEiJ_G0028061] or Aldh1b1 [MGP_PahariEiJ_G0028311]. PMID 9799565, 9862787, 11368003.
- 20-OH-LTB4 + NAD+ <-> 20-oxo-LTB4 + H+ + NADH in the cytosol. Alcohol Dehydrogenase (EC 1.1.1.1), encoded by Adhfe1 [MGP_PahariEiJ_G0023882] or Adh7 [MGP_PahariEiJ_G0027127] or LOC110320167 [MGP_PahariEiJ_G0027128] or Adh4 [MGP_PahariEiJ_G0027130] or LOC110319844 [MGP_PahariEiJ_G0027131]. PMID 9862787, 11368003, 9799565.
- 20-COOH-LTB4 + ATP + CoA <-> 20-CoA-20-oxo-LTB4 + AMP + PPi in the cytosol. HMR_1248 (EC 6.2.1.3), encoded by Acsl5 [MGP_PahariEiJ_G0014571] or Acsbg1 [MGP_PahariEiJ_G0015099] or Acsl6 [MGP_PahariEiJ_G0017491] or Meikin [MGP_PahariEiJ_G0017492] or Acsbg2 [MGP_PahariEiJ_G0020781] or Acsl1 [MGP_PahariEiJ_G0021500] or Slc27a2 [MGP_PahariEiJ_G0025684] or Acsl3 [MGP_PahariEiJ_G0027550] or Acsl4 [MGP_PahariEiJ_G0032005]. PMID 9784915.
- 10,11-dihydro-LTB4-CoA + AMP + PPi <-> 10,11-dihydro-LTB4 + ATP + CoA in the cytosol. HMR_1263 (EC 6.2.1.3), encoded by Acsl5 [MGP_PahariEiJ_G0014571] or Acsbg1 [MGP_PahariEiJ_G0015099] or Acsl6 [MGP_PahariEiJ_G0017491] or Meikin [MGP_PahariEiJ_G0017492] or Acsbg2 [MGP_PahariEiJ_G0020781] or Acsl1 [MGP_PahariEiJ_G0021500] or Slc27a2 [MGP_PahariEiJ_G0025684] or Acsl3 [MGP_PahariEiJ_G0027550] or Acsl4 [MGP_PahariEiJ_G0032005]. PMID 9784915.
- 10,11-dihydro-12-epi-LTB4 <-> 10,11-dihydro-LTB4 in the cytosol. HMR_1285, no gene assigned. PMID 9862787, 8244977.
- 10,11-dihydro-12-epi-LTB4 + NADP+ <-> 10,11-dihydro-12-oxo-LTB4 + H+ + NADPH in the cytosol. Carbonyl Reductase (NADPH) (EC 1.1.1.184), encoded by LOC110329855 [MGP_PahariEiJ_G0016685] or Cbr3 [MGP_PahariEiJ_G0016686] or LOC110325487 [MGP_PahariEiJ_G0030308].
- H+ + leukotriene B4 + NADPH + O2 -> 20-OH-LTB4 + H2O + NADP+ in the cytosol. Leukotriene-B4 20-Monooxygenase (EC 1.14.13.30), encoded by LOC110335465 [MGP_PahariEiJ_G0020392] or LOC110335974 [MGP_PahariEiJ_G0020393] or LOC110335957 [MGP_PahariEiJ_G0020395] or LOC110335956 [MGP_PahariEiJ_G0020396] or LOC110335593 [MGP_PahariEiJ_G0020401] or LOC110336552 [MGP_PahariEiJ_G0021671] or MGP_PahariEiJ_G0028643.
- 20-OH-LTB4 + H+ + NADPH + O2 -> 20-dihydroxy-LTB4 + H2O + NADP+ in the cytosol. HMR_1137 (EC 1.14.13.30), encoded by LOC110335465 [MGP_PahariEiJ_G0020392] or LOC110335974 [MGP_PahariEiJ_G0020393] or LOC110335957 [MGP_PahariEiJ_G0020395] or LOC110335956 [MGP_PahariEiJ_G0020396] or LOC110335593 [MGP_PahariEiJ_G0020401] or LOC110336552 [MGP_PahariEiJ_G0021671] or MGP_PahariEiJ_G0028643. PMID 9799565, 9862787, 11368003.
- 20-dihydroxy-LTB4 + H+ + NADPH + O2 -> 20-trihydroxy-LTB4 + H2O + NADP+ in the cytosol. HMR_1139 (EC 1.14.13.30), encoded by LOC110335465 [MGP_PahariEiJ_G0020392] or LOC110335974 [MGP_PahariEiJ_G0020393] or LOC110335957 [MGP_PahariEiJ_G0020395] or LOC110335956 [MGP_PahariEiJ_G0020396] or LOC110335593 [MGP_PahariEiJ_G0020401] or LOC110336552 [MGP_PahariEiJ_G0021671] or MGP_PahariEiJ_G0028643. PMID 9799565, 9862787, 11368003.
- GSH + leukotriene A4 -> leukotriene C4 in the cytosol. Leukotriene-C4 Synthase (EC 4.4.1.20), encoded by Ltc4s [MGP_PahariEiJ_G0017422]. PMID 8052639, 7937884.
- H2O + leukotriene C4 -> glutamate + LTD4 in the cytosol. HMR_4796 (EC 2.3.2.2), encoded by Ggt6 [MGP_PahariEiJ_G0017806] or Ggt7 [MGP_PahariEiJ_G0025974] or Ggt1 [MGP_PahariEiJ_G0030859] or Ggt5 [MGP_PahariEiJ_G0030860]. PMID 1968061.
- H2O + leukotriene A4 -> 12-epi-LTB4 in the cytosol. HMR_1092, no gene assigned.
- H+ + leukotriene A4 + NADPH + O2 -> 5,6-epoxytetraene + H2O + NADP+ in the nucleus. HMR_1096 (EC 1.13.11.31, 1.13.11.34), encoded by Alox12 [MGP_PahariEiJ_G0017757] or Alox5 [MGP_PahariEiJ_G0022521]. PMID 10224163, 9870464, 11323741.
- 13,14-dihydro-15-oxo-lipoxin A4 + NADP+ <-> 15-oxo-lipoxin A4 + H+ + NADPH in the cytosol. HMR_1098 (EC 1.1.1.-), encoded by MGP_PahariEiJ_G0012952 or Htatip2 [MGP_PahariEiJ_G0013014] or Hsd3b7 [MGP_PahariEiJ_G0013728] or Ctbp1 [MGP_PahariEiJ_G0016895] or Hsd17b11 [MGP_PahariEiJ_G0017250] or Hsd17b8 [MGP_PahariEiJ_G0020435] or Rdh13 [MGP_PahariEiJ_G0020980] or Cbr4 [MGP_PahariEiJ_G0021543] or LOC110315313 [MGP_PahariEiJ_G0021963] or LOC110315329 [MGP_PahariEiJ_G0021965] or Hsd11b2 [MGP_PahariEiJ_G0023084] or Wwox [MGP_PahariEiJ_G0023195] or Sdr42e1 [MGP_PahariEiJ_G0023209] or Rdh10 [MGP_PahariEiJ_G0023853] or Sdr16c5 [MGP_PahariEiJ_G0023908] or Bdh2 [MGP_PahariEiJ_G0027104] or LOC110319844 [MGP_PahariEiJ_G0027131] or Mdh1b [MGP_PahariEiJ_G0027441] or Rdh14 [MGP_PahariEiJ_G0029369] or Rdh12 [MGP_PahariEiJ_G0029646] or LOC110325860 [MGP_PahariEiJ_G0030307] or Sdr9c7 [MGP_PahariEiJ_G0031170]. PMID 10837478.
- 15-oxo-lipoxin A4 + H+ + NADH <-> lipoxin A4 + NAD+ in the cytosol. HMR_1097 (EC 1.1.1.141), encoded by Hpgd [MGP_PahariEiJ_G0021527].
- 13,14-dihydro-15-oxo-lipoxin A4 + H+ + NADPH <-> 13,14-dihydro-lipoxin A4 + NADP+ in the cytosol. HMR_1099 (EC 1.1.1.141), encoded by Hpgd [MGP_PahariEiJ_G0021527].
- leukotriene B4 + NAD+ -> 12-keto-LTB4 + H+ + NADH in the mitochondria. HMR_1101 (EC 1.1.1.184), encoded by LOC110329855 [MGP_PahariEiJ_G0016685] or Cbr3 [MGP_PahariEiJ_G0016686] or LOC110325487 [MGP_PahariEiJ_G0030308]. PMID 9862787, 11368003, 9799565.
- 12-keto-LTB4 + GSH <-> 12-oxo-c-LTB3 in the mitochondria. HMR_1120 (EC 2.5.1.18), encoded by MGP_PahariEiJ_G0013981 or Gsto1 [MGP_PahariEiJ_G0014552] or Gsto2 [MGP_PahariEiJ_G0014553] or Gstk1 [MGP_PahariEiJ_G0022044] or Hpgds [MGP_PahariEiJ_G0022199] or Mgst1 [MGP_PahariEiJ_G0022776] or Ptges [MGP_PahariEiJ_G0024860] or MGP_PahariEiJ_G0026419 or Gstm3 [MGP_PahariEiJ_G0026957] or LOC110319755 [MGP_PahariEiJ_G0026958] or LOC110320857 [MGP_PahariEiJ_G0026959] or LOC110320061 [MGP_PahariEiJ_G0026960] or LOC110320064 [MGP_PahariEiJ_G0026961] or LOC110320060 [MGP_PahariEiJ_G0026962] or LOC110320062 [MGP_PahariEiJ_G0026963] or MGP_PahariEiJ_G0027239 or Mgst3 [MGP_PahariEiJ_G0028062] or Gstz1 [MGP_PahariEiJ_G0029745] or LOC110326404 [MGP_PahariEiJ_G0030868]. PMID 8244977.
- 10,11-dihydro-12R-hydroxy-LTC4 + NADP+ <-> 12-oxo-c-LTB3 + H+ + NADPH in the mitochondria. HMR_1124 (EC 1.1.1.184), encoded by LOC110329855 [MGP_PahariEiJ_G0016685] or Cbr3 [MGP_PahariEiJ_G0016686] or LOC110325487 [MGP_PahariEiJ_G0030308]. PMID 8244977.
- 12-keto-LTB4 + H+ + NADH -> 10,11-dihydro-12-oxo-LTB4 + NAD+ in the mitochondria. HMR_1229 (EC 1.3.1.-), encoded by Tecrl [MGP_PahariEiJ_G0017113] or Hsd17b12 [MGP_PahariEiJ_G0025432] or Ptgr1 [MGP_PahariEiJ_G0028394]. PMID 9862787, 8244977.
- 10,11-dihydro-12-oxo-LTB4 + H+ + NADPH -> 10,11-dihydro-LTB4 + NADP+ in the mitochondria. HMR_1232 (EC 1.1.1.184), encoded by LOC110329855 [MGP_PahariEiJ_G0016685] or Cbr3 [MGP_PahariEiJ_G0016686] or LOC110325487 [MGP_PahariEiJ_G0030308]. PMID 9862787, 8244977.
- 10,11-dihydro-LTB4-CoA + AMP + PPi <-> 10,11-dihydro-LTB4 + ATP + CoA in the mitochondria. HMR_1264 (EC 6.2.1.3), encoded by Acsl5 [MGP_PahariEiJ_G0014571] or Acsbg1 [MGP_PahariEiJ_G0015099] or Acsl6 [MGP_PahariEiJ_G0017491] or Meikin [MGP_PahariEiJ_G0017492] or Acsbg2 [MGP_PahariEiJ_G0020781] or Acsl1 [MGP_PahariEiJ_G0021500] or Slc27a2 [MGP_PahariEiJ_G0025684] or Acsl3 [MGP_PahariEiJ_G0027550] or Acsl4 [MGP_PahariEiJ_G0032005]. PMID 9784915.
- 10,11-dihydro-12-epi-LTB4 + NADP+ <-> 10,11-dihydro-12-oxo-LTB4 + H+ + NADPH in the mitochondria. HMR_1281 (EC 1.1.1.184), encoded by LOC110329855 [MGP_PahariEiJ_G0016685] or Cbr3 [MGP_PahariEiJ_G0016686] or LOC110325487 [MGP_PahariEiJ_G0030308].
- leukotriene B4 + NADP+ -> 12-keto-LTB4 + H+ + NADPH in the mitochondria. Carbonyl Reductase (NADPH) (EC 1.1.1.184), encoded by LOC110329855 [MGP_PahariEiJ_G0016685] or Cbr3 [MGP_PahariEiJ_G0016686] or LOC110325487 [MGP_PahariEiJ_G0030308]. PMID 7929234, 1326548.
- leukotriene B4 + NAD+ -> 12-keto-LTB4 + H+ + NADH in the endoplasmic reticulum. HMR_1103 (EC 1.1.1.184), encoded by LOC110329855 [MGP_PahariEiJ_G0016685] or Cbr3 [MGP_PahariEiJ_G0016686] or LOC110325487 [MGP_PahariEiJ_G0030308]. PMID 9862787, 11368003, 9799565.
- 12-keto-LTB4 + H+ + NADPH + O2 -> 12-oxo-20-hydroxy-LTB4 + H2O + NADP+ in the endoplasmic reticulum. HMR_1108 (EC 1.14.13.30), encoded by LOC110335465 [MGP_PahariEiJ_G0020392] or LOC110335974 [MGP_PahariEiJ_G0020393] or LOC110335957 [MGP_PahariEiJ_G0020395] or LOC110335956 [MGP_PahariEiJ_G0020396] or LOC110335593 [MGP_PahariEiJ_G0020401] or LOC110336552 [MGP_PahariEiJ_G0021671] or MGP_PahariEiJ_G0028643. PMID 9799565, 9862787, 11368003.
- 12-oxo-20-hydroxy-LTB4 + H+ + NADPH + O2 -> 12-oxo-20-dihydroxy-LTB4 + H2O + NADP+ in the endoplasmic reticulum. HMR_1110 (EC 1.14.13.30), encoded by LOC110335465 [MGP_PahariEiJ_G0020392] or LOC110335974 [MGP_PahariEiJ_G0020393] or LOC110335957 [MGP_PahariEiJ_G0020395] or LOC110335956 [MGP_PahariEiJ_G0020396] or LOC110335593 [MGP_PahariEiJ_G0020401] or LOC110336552 [MGP_PahariEiJ_G0021671] or MGP_PahariEiJ_G0028643. PMID 9799565, 9862787, 11368003.
- 12-oxo-20-dihydroxy-LTB4 + H+ + NADPH + O2 -> 12-oxo-20-trihydroxy-LTB4 + H2O + NADP+ in the endoplasmic reticulum. HMR_1112 (EC 1.14.13.30), encoded by LOC110335465 [MGP_PahariEiJ_G0020392] or LOC110335974 [MGP_PahariEiJ_G0020393] or LOC110335957 [MGP_PahariEiJ_G0020395] or LOC110335956 [MGP_PahariEiJ_G0020396] or LOC110335593 [MGP_PahariEiJ_G0020401] or LOC110336552 [MGP_PahariEiJ_G0021671] or MGP_PahariEiJ_G0028643. PMID 9799565, 9862787, 11368003.
- 12-oxo-20-carboxy-LTB4 + H+ + H2O <-> 12-oxo-20-trihydroxy-LTB4 in the endoplasmic reticulum. HMR_1115, no gene assigned. PMID 9799565, 9862787, 11368003.
- 12-keto-LTB4 + GSH <-> 12-oxo-c-LTB3 in the endoplasmic reticulum. HMR_1121 (EC 2.5.1.18), encoded by MGP_PahariEiJ_G0013981 or Gsto1 [MGP_PahariEiJ_G0014552] or Gsto2 [MGP_PahariEiJ_G0014553] or Gstk1 [MGP_PahariEiJ_G0022044] or Hpgds [MGP_PahariEiJ_G0022199] or Mgst1 [MGP_PahariEiJ_G0022776] or Ptges [MGP_PahariEiJ_G0024860] or MGP_PahariEiJ_G0026419 or Gstm3 [MGP_PahariEiJ_G0026957] or LOC110319755 [MGP_PahariEiJ_G0026958] or LOC110320857 [MGP_PahariEiJ_G0026959] or LOC110320061 [MGP_PahariEiJ_G0026960] or LOC110320064 [MGP_PahariEiJ_G0026961] or LOC110320060 [MGP_PahariEiJ_G0026962] or LOC110320062 [MGP_PahariEiJ_G0026963] or MGP_PahariEiJ_G0027239 or Mgst3 [MGP_PahariEiJ_G0028062] or Gstz1 [MGP_PahariEiJ_G0029745] or LOC110326404 [MGP_PahariEiJ_G0030868]. PMID 8244977.
- leukotriene B4 + NADP+ -> 12-keto-LTB4 + H+ + NADPH in the peroxisome. HMR_1105 (EC 1.1.1.184), encoded by LOC110329855 [MGP_PahariEiJ_G0016685] or Cbr3 [MGP_PahariEiJ_G0016686] or LOC110325487 [MGP_PahariEiJ_G0030308]. PMID 7929234, 1326548.
- 12-keto-LTB4 + GSH <-> 12-oxo-c-LTB3 in the peroxisome. HMR_1122 (EC 2.5.1.18), encoded by MGP_PahariEiJ_G0013981 or Gsto1 [MGP_PahariEiJ_G0014552] or Gsto2 [MGP_PahariEiJ_G0014553] or Gstk1 [MGP_PahariEiJ_G0022044] or Hpgds [MGP_PahariEiJ_G0022199] or Mgst1 [MGP_PahariEiJ_G0022776] or Ptges [MGP_PahariEiJ_G0024860] or MGP_PahariEiJ_G0026419 or Gstm3 [MGP_PahariEiJ_G0026957] or LOC110319755 [MGP_PahariEiJ_G0026958] or LOC110320857 [MGP_PahariEiJ_G0026959] or LOC110320061 [MGP_PahariEiJ_G0026960] or LOC110320064 [MGP_PahariEiJ_G0026961] or LOC110320060 [MGP_PahariEiJ_G0026962] or LOC110320062 [MGP_PahariEiJ_G0026963] or MGP_PahariEiJ_G0027239 or Mgst3 [MGP_PahariEiJ_G0028062] or Gstz1 [MGP_PahariEiJ_G0029745] or LOC110326404 [MGP_PahariEiJ_G0030868]. PMID 8244977.
- 10,11-dihydro-12R-hydroxy-LTC4 + NADP+ <-> 12-oxo-c-LTB3 + H+ + NADPH in the peroxisome. HMR_1125 (EC 1.1.1.184), encoded by LOC110329855 [MGP_PahariEiJ_G0016685] or Cbr3 [MGP_PahariEiJ_G0016686] or LOC110325487 [MGP_PahariEiJ_G0030308]. PMID 8244977.
- 12-keto-LTB4 + H+ + NADH -> 10,11-dihydro-12-oxo-LTB4 + NAD+ in the peroxisome. HMR_1230 (EC 1.3.1.-), encoded by Tecrl [MGP_PahariEiJ_G0017113] or Hsd17b12 [MGP_PahariEiJ_G0025432] or Ptgr1 [MGP_PahariEiJ_G0028394]. PMID 9862787, 8244977.
- 10,11-dihydro-12-oxo-LTB4 + H+ + NADPH -> 10,11-dihydro-LTB4 + NADP+ in the peroxisome. HMR_1233 (EC 1.1.1.184), encoded by LOC110329855 [MGP_PahariEiJ_G0016685] or Cbr3 [MGP_PahariEiJ_G0016686] or LOC110325487 [MGP_PahariEiJ_G0030308]. PMID 9862787, 8244977.
- 10,11-dihydro-LTB4-CoA + AMP + PPi <-> 10,11-dihydro-LTB4 + ATP + CoA in the peroxisome. HMR_1266 (EC 6.2.1.3), encoded by Acsl5 [MGP_PahariEiJ_G0014571] or Acsbg1 [MGP_PahariEiJ_G0015099] or Acsl6 [MGP_PahariEiJ_G0017491] or Meikin [MGP_PahariEiJ_G0017492] or Acsbg2 [MGP_PahariEiJ_G0020781] or Acsl1 [MGP_PahariEiJ_G0021500] or Slc27a2 [MGP_PahariEiJ_G0025684] or Acsl3 [MGP_PahariEiJ_G0027550] or Acsl4 [MGP_PahariEiJ_G0032005]. PMID 9784915.
- 10,11-dihydro-12-epi-LTB4 + NADP+ <-> 10,11-dihydro-12-oxo-LTB4 + H+ + NADPH in the peroxisome. HMR_1282 (EC 1.1.1.184), encoded by LOC110329855 [MGP_PahariEiJ_G0016685] or Cbr3 [MGP_PahariEiJ_G0016686] or LOC110325487 [MGP_PahariEiJ_G0030308].
- leukotriene B4 + NAD+ -> 12-keto-LTB4 + H+ + NADH in the peroxisome. HMR_1106 (EC 1.1.1.184), encoded by LOC110329855 [MGP_PahariEiJ_G0016685] or Cbr3 [MGP_PahariEiJ_G0016686] or LOC110325487 [MGP_PahariEiJ_G0030308]. PMID 9862787, 11368003, 9799565.
- 12-oxo-10,11-dihydro-20-COOH-LTB4 + NADP+ <-> 12-oxo-20-carboxy-LTB4 + H+ + NADPH in the cytosol. HMR_1116 (EC 1.1.1.184), encoded by LOC110329855 [MGP_PahariEiJ_G0016685] or Cbr3 [MGP_PahariEiJ_G0016686] or LOC110325487 [MGP_PahariEiJ_G0030308]. PMID 8244977, 9862787.
- 12-oxo-10,11-dihydro-20-COOH-LTB4 + NADP+ <-> 12-oxo-20-carboxy-LTB4 + H+ + NADPH in the endoplasmic reticulum. HMR_1117 (EC 1.1.1.184), encoded by LOC110329855 [MGP_PahariEiJ_G0016685] or Cbr3 [MGP_PahariEiJ_G0016686] or LOC110325487 [MGP_PahariEiJ_G0030308]. PMID 8244977, 9862787.
- H+ + leukotriene B4 + NADPH + O2 -> 20-OH-LTB4 + H2O + NADP+ in the mitochondria. Leukotriene-B4 20-Monooxygenase (EC 1.14.13.30), encoded by LOC110335465 [MGP_PahariEiJ_G0020392] or LOC110335974 [MGP_PahariEiJ_G0020393] or LOC110335957 [MGP_PahariEiJ_G0020395] or LOC110335956 [MGP_PahariEiJ_G0020396] or LOC110335593 [MGP_PahariEiJ_G0020401] or LOC110336552 [MGP_PahariEiJ_G0021671] or MGP_PahariEiJ_G0028643.
- 20-OH-LTB4 + NAD+ <-> 20-oxo-LTB4 + H+ + NADH in the mitochondria. HMR_1130 (EC 1.1.1.1), encoded by Adhfe1 [MGP_PahariEiJ_G0023882] or Adh7 [MGP_PahariEiJ_G0027127] or LOC110320167 [MGP_PahariEiJ_G0027128] or Adh4 [MGP_PahariEiJ_G0027130] or LOC110319844 [MGP_PahariEiJ_G0027131]. PMID 9862787, 11368003, 9799565.
- 20-COOH-LTB4 + 2 H+ + NADH <-> 20-oxo-LTB4 + H2O + NAD+ in the mitochondria. HMR_1133 (EC 1.2.1.3), encoded by LOC110331656 [MGP_PahariEiJ_G0017603] or Aldh7a1 [MGP_PahariEiJ_G0019018] or Aldh2 [MGP_PahariEiJ_G0024268] or Aldh9a1 [MGP_PahariEiJ_G0028061] or Aldh1b1 [MGP_PahariEiJ_G0028311]. PMID 9799565, 9862787, 11368003.
- H+ + leukotriene B4 + NADPH + O2 -> 20-OH-LTB4 + H2O + NADP+ in the endoplasmic reticulum. HMR_1128 (EC 1.14.13.30), encoded by LOC110335465 [MGP_PahariEiJ_G0020392] or LOC110335974 [MGP_PahariEiJ_G0020393] or LOC110335957 [MGP_PahariEiJ_G0020395] or LOC110335956 [MGP_PahariEiJ_G0020396] or LOC110335593 [MGP_PahariEiJ_G0020401] or LOC110336552 [MGP_PahariEiJ_G0021671] or MGP_PahariEiJ_G0028643.
- 20-OH-LTB4 + NAD+ <-> 20-oxo-LTB4 + H+ + NADH in the endoplasmic reticulum. HMR_1131 (EC 1.1.1.1), encoded by Adhfe1 [MGP_PahariEiJ_G0023882] or Adh7 [MGP_PahariEiJ_G0027127] or LOC110320167 [MGP_PahariEiJ_G0027128] or Adh4 [MGP_PahariEiJ_G0027130] or LOC110319844 [MGP_PahariEiJ_G0027131]. PMID 9862787, 11368003, 9799565.
- 20-COOH-LTB4 + 2 H+ + NADH <-> 20-oxo-LTB4 + H2O + NAD+ in the endoplasmic reticulum. HMR_1134 (EC 1.2.1.3), encoded by LOC110331656 [MGP_PahariEiJ_G0017603] or Aldh7a1 [MGP_PahariEiJ_G0019018] or Aldh2 [MGP_PahariEiJ_G0024268] or Aldh9a1 [MGP_PahariEiJ_G0028061] or Aldh1b1 [MGP_PahariEiJ_G0028311]. PMID 9799565, 9862787, 11368003.
- 20-dihydroxy-LTB4 <-> 20-oxo-LTB4 + H2O in the endoplasmic reticulum. HMR_1136, no gene assigned. PMID 9799565, 9862787, 11368003.
- 20-OH-LTB4 + H+ + NADPH + O2 -> 20-dihydroxy-LTB4 + H2O + NADP+ in the endoplasmic reticulum. HMR_1138 (EC 1.14.13.30), encoded by LOC110335465 [MGP_PahariEiJ_G0020392] or LOC110335974 [MGP_PahariEiJ_G0020393] or LOC110335957 [MGP_PahariEiJ_G0020395] or LOC110335956 [MGP_PahariEiJ_G0020396] or LOC110335593 [MGP_PahariEiJ_G0020401] or LOC110336552 [MGP_PahariEiJ_G0021671] or MGP_PahariEiJ_G0028643. PMID 9799565, 9862787, 11368003.
- 20-dihydroxy-LTB4 + H+ + NADPH + O2 -> 20-trihydroxy-LTB4 + H2O + NADP+ in the endoplasmic reticulum. HMR_1140 (EC 1.14.13.30), encoded by LOC110335465 [MGP_PahariEiJ_G0020392] or LOC110335974 [MGP_PahariEiJ_G0020393] or LOC110335957 [MGP_PahariEiJ_G0020395] or LOC110335956 [MGP_PahariEiJ_G0020396] or LOC110335593 [MGP_PahariEiJ_G0020401] or LOC110336552 [MGP_PahariEiJ_G0021671] or MGP_PahariEiJ_G0028643. PMID 9799565, 9862787, 11368003.
- 20-COOH-LTB4 + H+ + H2O <-> 20-trihydroxy-LTB4 in the endoplasmic reticulum. HMR_1142, no gene assigned. PMID 9799565, 9862787, 11368003.
- 5-oxo-6-trans-LTB4 + H+ + NADPH <-> 6-trans-LTB4 + NADP+ in the cytosol. HMR_1146 (EC 1.1.1.184), encoded by LOC110329855 [MGP_PahariEiJ_G0016685] or Cbr3 [MGP_PahariEiJ_G0016686] or LOC110325487 [MGP_PahariEiJ_G0030308]. PMID 9694844.
- 5-oxo-6-trans-LTB4 + H+ + NADPH <-> 6-trans-LTB4 + NADP+ in the mitochondria. HMR_1147 (EC 1.1.1.184), encoded by LOC110329855 [MGP_PahariEiJ_G0016685] or Cbr3 [MGP_PahariEiJ_G0016686] or LOC110325487 [MGP_PahariEiJ_G0030308]. PMID 9694844.
- 5-oxo-6-trans-LTB4 + H+ + NADPH <-> 6-trans-LTB4 + NADP+ in the peroxisome. HMR_1148 (EC 1.1.1.184), encoded by LOC110329855 [MGP_PahariEiJ_G0016685] or Cbr3 [MGP_PahariEiJ_G0016686] or LOC110325487 [MGP_PahariEiJ_G0030308]. PMID 9694844.
- 5-oxo-6-trans-LTB4 + H+ + NADPH <-> 6,7-dihydro-5-oxo-LTB4 + NADP+ in the cytosol. HMR_1149, encoded by LOC110331873 [MGP_PahariEiJ_G0012633] or LOC110329381 [MGP_PahariEiJ_G0013856] or LOC110318652 [MGP_PahariEiJ_G0014424] or LOC110328587 [MGP_PahariEiJ_G0015093] or LOC110328034 [MGP_PahariEiJ_G0015144] or LOC110328033 [MGP_PahariEiJ_G0015145] or LOC110334832 [MGP_PahariEiJ_G0020086] or LOC110334761 [MGP_PahariEiJ_G0020087] or LOC110334675 [MGP_PahariEiJ_G0020088] or MGP_PahariEiJ_G0020089 or MGP_PahariEiJ_G0020090 or LOC110334795 [MGP_PahariEiJ_G0020091] or LOC110334835 [MGP_PahariEiJ_G0020092] or LOC110334867 [MGP_PahariEiJ_G0020093] or LOC110334914 [MGP_PahariEiJ_G0020094] or LOC110334866 [MGP_PahariEiJ_G0020095] or LOC110335974 [MGP_PahariEiJ_G0020393] or LOC110335735 [MGP_PahariEiJ_G0020887] or LOC110336692 [MGP_PahariEiJ_G0021236] or LOC110313181 [MGP_PahariEiJ_G0024471] or LOC110312811 [MGP_PahariEiJ_G0024587] or MGP_PahariEiJ_G0024588 or MGP_PahariEiJ_G0024589 or LOC110320955 [MGP_PahariEiJ_G0027088] or LOC110323340 [MGP_PahariEiJ_G0028510] or LOC110323386 [MGP_PahariEiJ_G0028514] or LOC110322973 [MGP_PahariEiJ_G0028640] or MGP_PahariEiJ_G0028643 or LOC110323838 [MGP_PahariEiJ_G0028644].
- 6,7-dihydro-5-oxo-LTB4 + H+ + NADPH <-> 6,7-dihydro-LTB4 + NADP+ in the cytosol. HMR_1153 (EC 1.14.14.1), encoded by LOC110331873 [MGP_PahariEiJ_G0012633] or LOC110329381 [MGP_PahariEiJ_G0013856] or LOC110318652 [MGP_PahariEiJ_G0014424] or LOC110328587 [MGP_PahariEiJ_G0015093] or LOC110328034 [MGP_PahariEiJ_G0015144] or LOC110328033 [MGP_PahariEiJ_G0015145] or LOC110334832 [MGP_PahariEiJ_G0020086] or LOC110334761 [MGP_PahariEiJ_G0020087] or LOC110334675 [MGP_PahariEiJ_G0020088] or MGP_PahariEiJ_G0020089 or MGP_PahariEiJ_G0020090 or LOC110334795 [MGP_PahariEiJ_G0020091] or LOC110334835 [MGP_PahariEiJ_G0020092] or LOC110334867 [MGP_PahariEiJ_G0020093] or LOC110334914 [MGP_PahariEiJ_G0020094] or LOC110334866 [MGP_PahariEiJ_G0020095] or LOC110335974 [MGP_PahariEiJ_G0020393] or LOC110335735 [MGP_PahariEiJ_G0020887] or LOC110336692 [MGP_PahariEiJ_G0021236] or LOC110313181 [MGP_PahariEiJ_G0024471] or LOC110312811 [MGP_PahariEiJ_G0024587] or MGP_PahariEiJ_G0024588 or MGP_PahariEiJ_G0024589 or LOC110320955 [MGP_PahariEiJ_G0027088] or LOC110323340 [MGP_PahariEiJ_G0028510] or LOC110323386 [MGP_PahariEiJ_G0028514] or LOC110322973 [MGP_PahariEiJ_G0028640] or MGP_PahariEiJ_G0028643 or LOC110323838 [MGP_PahariEiJ_G0028644]. PMID 9694844.
- 5-oxo-12(R)-hydroxy-eicosa-(8E,10E,14Z)-trienoyl-CoA + AMP + PPi <-> 6,7-dihydro-5-oxo-LTB4 + ATP + CoA in the cytosol. HMR_1157 (EC 6.2.1.3), encoded by Acsl5 [MGP_PahariEiJ_G0014571] or Acsbg1 [MGP_PahariEiJ_G0015099] or Acsl6 [MGP_PahariEiJ_G0017491] or Meikin [MGP_PahariEiJ_G0017492] or Acsbg2 [MGP_PahariEiJ_G0020781] or Acsl1 [MGP_PahariEiJ_G0021500] or Slc27a2 [MGP_PahariEiJ_G0025684] or Acsl3 [MGP_PahariEiJ_G0027550] or Acsl4 [MGP_PahariEiJ_G0032005]. PMID 9784915.
- 5-oxo-6-trans-LTB4 + H+ + NADPH <-> 6,7-dihydro-5-oxo-LTB4 + NADP+ in the mitochondria. HMR_1150, encoded by LOC110331873 [MGP_PahariEiJ_G0012633] or LOC110329381 [MGP_PahariEiJ_G0013856] or LOC110318652 [MGP_PahariEiJ_G0014424] or LOC110328587 [MGP_PahariEiJ_G0015093] or LOC110328034 [MGP_PahariEiJ_G0015144] or LOC110328033 [MGP_PahariEiJ_G0015145] or LOC110334832 [MGP_PahariEiJ_G0020086] or LOC110334761 [MGP_PahariEiJ_G0020087] or LOC110334675 [MGP_PahariEiJ_G0020088] or MGP_PahariEiJ_G0020089 or MGP_PahariEiJ_G0020090 or LOC110334795 [MGP_PahariEiJ_G0020091] or LOC110334835 [MGP_PahariEiJ_G0020092] or LOC110334867 [MGP_PahariEiJ_G0020093] or LOC110334914 [MGP_PahariEiJ_G0020094] or LOC110334866 [MGP_PahariEiJ_G0020095] or LOC110335974 [MGP_PahariEiJ_G0020393] or LOC110335735 [MGP_PahariEiJ_G0020887] or LOC110336692 [MGP_PahariEiJ_G0021236] or LOC110313181 [MGP_PahariEiJ_G0024471] or LOC110312811 [MGP_PahariEiJ_G0024587] or MGP_PahariEiJ_G0024588 or MGP_PahariEiJ_G0024589 or LOC110320955 [MGP_PahariEiJ_G0027088] or LOC110323340 [MGP_PahariEiJ_G0028510] or LOC110323386 [MGP_PahariEiJ_G0028514] or LOC110322973 [MGP_PahariEiJ_G0028640] or MGP_PahariEiJ_G0028643 or LOC110323838 [MGP_PahariEiJ_G0028644].
- 6,7-dihydro-5-oxo-LTB4 + H+ + NADPH <-> 6,7-dihydro-LTB4 + NADP+ in the mitochondria. HMR_1154 (EC 1.14.14.1), encoded by LOC110331873 [MGP_PahariEiJ_G0012633] or LOC110329381 [MGP_PahariEiJ_G0013856] or LOC110318652 [MGP_PahariEiJ_G0014424] or LOC110328587 [MGP_PahariEiJ_G0015093] or LOC110328034 [MGP_PahariEiJ_G0015144] or LOC110328033 [MGP_PahariEiJ_G0015145] or LOC110334832 [MGP_PahariEiJ_G0020086] or LOC110334761 [MGP_PahariEiJ_G0020087] or LOC110334675 [MGP_PahariEiJ_G0020088] or MGP_PahariEiJ_G0020089 or MGP_PahariEiJ_G0020090 or LOC110334795 [MGP_PahariEiJ_G0020091] or LOC110334835 [MGP_PahariEiJ_G0020092] or LOC110334867 [MGP_PahariEiJ_G0020093] or LOC110334914 [MGP_PahariEiJ_G0020094] or LOC110334866 [MGP_PahariEiJ_G0020095] or LOC110335974 [MGP_PahariEiJ_G0020393] or LOC110335735 [MGP_PahariEiJ_G0020887] or LOC110336692 [MGP_PahariEiJ_G0021236] or LOC110313181 [MGP_PahariEiJ_G0024471] or LOC110312811 [MGP_PahariEiJ_G0024587] or MGP_PahariEiJ_G0024588 or MGP_PahariEiJ_G0024589 or LOC110320955 [MGP_PahariEiJ_G0027088] or LOC110323340 [MGP_PahariEiJ_G0028510] or LOC110323386 [MGP_PahariEiJ_G0028514] or LOC110322973 [MGP_PahariEiJ_G0028640] or MGP_PahariEiJ_G0028643 or LOC110323838 [MGP_PahariEiJ_G0028644]. PMID 9694844.
- 5-oxo-12(R)-hydroxy-eicosa-(8E,10E,14Z)-trienoyl-CoA + AMP + PPi <-> 6,7-dihydro-5-oxo-LTB4 + ATP + CoA in the mitochondria. HMR_1158 (EC 6.2.1.3), encoded by Acsl5 [MGP_PahariEiJ_G0014571] or Acsbg1 [MGP_PahariEiJ_G0015099] or Acsl6 [MGP_PahariEiJ_G0017491] or Meikin [MGP_PahariEiJ_G0017492] or Acsbg2 [MGP_PahariEiJ_G0020781] or Acsl1 [MGP_PahariEiJ_G0021500] or Slc27a2 [MGP_PahariEiJ_G0025684] or Acsl3 [MGP_PahariEiJ_G0027550] or Acsl4 [MGP_PahariEiJ_G0032005]. PMID 9784915.
- 5-oxo-6-trans-LTB4 + H+ + NADPH <-> 6,7-dihydro-5-oxo-LTB4 + NADP+ in the endoplasmic reticulum. HMR_1151, encoded by LOC110331873 [MGP_PahariEiJ_G0012633] or LOC110329381 [MGP_PahariEiJ_G0013856] or LOC110318652 [MGP_PahariEiJ_G0014424] or LOC110328587 [MGP_PahariEiJ_G0015093] or LOC110328034 [MGP_PahariEiJ_G0015144] or LOC110328033 [MGP_PahariEiJ_G0015145] or LOC110334832 [MGP_PahariEiJ_G0020086] or LOC110334761 [MGP_PahariEiJ_G0020087] or LOC110334675 [MGP_PahariEiJ_G0020088] or MGP_PahariEiJ_G0020089 or MGP_PahariEiJ_G0020090 or LOC110334795 [MGP_PahariEiJ_G0020091] or LOC110334835 [MGP_PahariEiJ_G0020092] or LOC110334867 [MGP_PahariEiJ_G0020093] or LOC110334914 [MGP_PahariEiJ_G0020094] or LOC110334866 [MGP_PahariEiJ_G0020095] or LOC110335974 [MGP_PahariEiJ_G0020393] or LOC110335735 [MGP_PahariEiJ_G0020887] or LOC110336692 [MGP_PahariEiJ_G0021236] or LOC110313181 [MGP_PahariEiJ_G0024471] or LOC110312811 [MGP_PahariEiJ_G0024587] or MGP_PahariEiJ_G0024588 or MGP_PahariEiJ_G0024589 or LOC110320955 [MGP_PahariEiJ_G0027088] or LOC110323340 [MGP_PahariEiJ_G0028510] or LOC110323386 [MGP_PahariEiJ_G0028514] or LOC110322973 [MGP_PahariEiJ_G0028640] or MGP_PahariEiJ_G0028643 or LOC110323838 [MGP_PahariEiJ_G0028644].

Subsystem: Leukotriene metabolism